Glycerophospholipid metabolism in Pseudorhizobium flavum

Class: Membrane lipid metabolism. Proteins placed by automatic annotation (unreviewed entries).

Member: glycerol-3-phosphate dehydrogenase [NAD(P)(+)] (EC 1.1.1.94); glycerol-3-phosphate dehydrogenase (NAD(+)) (EC 1.1.1.8). Genes: gpsA (HNQ75_002104, A0A7W9YXE5)
  sn-glycerol 3-phosphate + NAD(+) = dihydroxyacetone phosphate + NADH + H(+) [RHEA:11092]
  sn-glycerol 3-phosphate + NADP(+) = dihydroxyacetone phosphate + NADPH + H(+) [RHEA:11096]
